L-rhamnose degradation in Listeria booriae

Class: Carbohydrate degradation. Proteins placed by automatic annotation (unreviewed entries).

Sub-pathway: glycerone phosphate from L-rhamnose
Step 1 of 3: L-rhamnose isomerase (EC 5.3.1.14). Genes: rhaA (EP57_05600, A0A099WAY8)
  L-rhamnopyranose = L-rhamnulose [RHEA:23160]
Step 2 of 3: rhamnulokinase (EC 2.7.1.5). Genes: rhaB (EP57_05595, A0A099WEI9)
  L-rhamnulose + ATP = L-rhamnulose 1-phosphate + ADP + H(+) [RHEA:20117]
Step 3 of 3: rhamnulose-1-phosphate aldolase (EC 4.1.2.19). Genes: rhaD (EP57_05605, A0A099WFN9)
  L-rhamnulose 1-phosphate = (S)-lactaldehyde + dihydroxyacetone phosphate [RHEA:19689]
